Glycogen biosynthesis in Exidia glandulosa HHB12029

Class: Glycan biosynthesis. Proteins placed by automatic annotation (unreviewed entries).

Member: glycogen(starch) synthase (EC 2.4.1.11). Genes: EXIGLDRAFT_664300 (A0A165Q6K6)
  [(1->4)-alpha-D-glucosyl](n) + UDP-alpha-D-glucose = [(1->4)-alpha-D-glucosyl](n+1) + UDP + H(+) [RHEA:18549]
Other members. Genes: EXIGLDRAFT_827944 (A0A165QSD1)
